Pentose and glucuronate interconversions - Immundisolibacter cernigliae
KEGG pathway gbi00040
Organism: Immundisolibacter cernigliae (Prokaryotes > Bacteria > other Gammaproteobacteria > Immundisolibacter)
Derived from the reference map by orthology, which does not show that the pathway is active here.
Class: Metabolism > Carbohydrate metabolism

Reactions
  UDP-glucose <=> UDP-glucuronate. UDP-glucose + H2O + 2 NAD+ <=> UDP-glucuronate + 2 NADH + 2 H+ (R00286, EC 1.1.1.22). Catalysed by UDPglucose 6-dehydrogenase: PG2T_13650.
  D-Glucose 1-phosphate => UDP-glucose. UTP + D-Glucose 1-phosphate <=> Diphosphate + UDP-glucose (R00289, EC 2.7.7.9). Catalysed by UTP--glucose-1-phosphate uridylyltransferase: PG2T_04055.
  D-Ribulose 5-phosphate <=> D-Xylulose 5-phosphate (R01529, EC 5.1.3.1). Catalysed by ribulose-phosphate 3-epimerase: PG2T_08050.
  D-Ribulose 1-phosphate <=> Glycerone phosphate + Glycolaldehyde (R12696, EC 4.1.2.17). Catalysed by L-fuculose-phosphate aldolase: PG2T_11885.
